7,8-dihydroneopterin triphosphate biosynthesis in Winogradskyella aurantia

Class: Cofactor biosynthesis. Proteins placed by automatic annotation (unreviewed entries).

Sub-pathway: 7,8-dihydroneopterin triphosphate from GTP
Step 1 of 1: GTP cyclohydrolase I (EC 3.5.4.16). Genes: folE (CA834_13165, A0A265UN81), folE (CA834_03780, A0A265UWR4)
  GTP + H2O = 7,8-dihydroneopterin 3'-triphosphate + formate + H(+) [RHEA:17473]
